Tetrahydrofolate interconversion in Blastococcus mobilis

Class: One-carbon metabolism. Proteins placed by automatic annotation (unreviewed entries).

Member: glycine hydroxymethyltransferase (EC 2.1.2.1). Genes: glyA (SAMN06272737_103222, A0A238VI44), glyA (SAMN06272737_107153, A0A238WEG0), glyA (SAMN06272737_11029, A0A238WVP2), glyA (SAMN06272737_13823, A0A239A7R5)
  (6R)-5,10-methylene-5,6,7,8-tetrahydrofolate + glycine + H2O = (6S)-5,6,7,8-tetrahydrofolate + L-serine [RHEA:15481]
Member: methylenetetrahydrofolate reductase (NADH) (EC 1.5.1.54); methylenetetrahydrofolate reductase [NAD(P)H] (EC 1.5.1.20). Genes: SAMN06272737_103213 (A0A238VIJ7), SAMN06272737_11026 (A0A238WVW1)
  (6S)-5-methyl-5,6,7,8-tetrahydrofolate + NAD(+) = (6R)-5,10-methylene-5,6,7,8-tetrahydrofolate + NADH + H(+) [RHEA:19821]
Member: methylenetetrahydrofolate dehydrogenase (NADP(+)) (EC 1.5.1.5); methenyltetrahydrofolate cyclohydrolase (EC 3.5.4.9). Genes: folD (SAMN06272737_11375, A0A238XF65)
  (6R)-5,10-methylene-5,6,7,8-tetrahydrofolate + NADP(+) = (6R)-5,10-methenyltetrahydrofolate + NADPH [RHEA:22812]
  (6R)-5,10-methenyltetrahydrofolate + H2O = (6R)-10-formyltetrahydrofolate + H(+) [RHEA:23700]
Member: methenyltetrahydrofolate cyclohydrolase (EC 3.5.4.9); methylenetetrahydrofolate dehydrogenase (NADP(+)) (EC 1.5.1.5). Genes: folD (SAMN06272737_11036, A0A238WW25)
  (6R)-5,10-methenyltetrahydrofolate + H2O = (6R)-10-formyltetrahydrofolate + H(+) [RHEA:23700]
  (6R)-5,10-methylene-5,6,7,8-tetrahydrofolate + NADP(+) = (6R)-5,10-methenyltetrahydrofolate + NADPH [RHEA:22812]
Other members. Genes: SAMN06272737_10524 (A0A238VUK1)
